Organism: Capsicum annuum
Source: MapMan bin assignment (PLAZA 5.0)

Genes assigned to this bin (1):
- CAN.G1551.1

MapMan bin: Nucleotide metabolism > purines > catabolism > S-allantoin synthase (TTL)
Identifier: 6.1.5.6
Parent bin: Nucleotide metabolism > purines > catabolism
